Purine biosynthesis in Paeniglutamicibacter Y32M11

Genome GCF_019285735.1 (Actinomycetota); 17 of 20 orthologous groups present.

- PurF, Glutamine phosphoribosylpyrophosphate amidotransferase (COG0034; EC 2.4.2.14): KUF55_RS13465 (WP_132359091.1, 517 aa)
- PurD, Phosphoribosylamine-glycine ligase (COG0151; EC 6.3.4.13): KUF55_RS13440 (WP_218816909.1, 428 aa)
- PurN, Folate-dependent phosphoribosylglycinamide formyltransferase (COG0299; EC 2.1.2.2): KUF55_RS03395 (WP_218817998.1, 188 aa)
- PurU, Formyltetrahydrofolate hydrolase (COG0788; EC 3.5.1.10): KUF55_RS01325 (WP_132364591.1, 297 aa), KUF55_RS03505 (WP_218818013.1, 296 aa)
- PurL1, Phosphoribosylformylglycinamidine (FGAM) synthase, synthetase domain (COG0046; EC 6.3.5.3): KUF55_RS01225 (WP_132364587.1, 761 aa)
- PurL2, Phosphoribosylformylglycinamidine (FGAM) synthase, glutamine amidotransferase domain (COG0047; EC 6.3.5.3): KUF55_RS01230 (WP_132364277.1, 251 aa)
- PurS, Phosphoribosylformylglycinamidine (FGAM) synthase, PurS subunit (COG1828; EC 6.3.5.3): KUF55_RS01235 (WP_132364279.1, 83 aa)
- PurM, Phosphoribosylaminoimidazole (AIR) synthetase (COG0150; EC 6.3.3.1): KUF55_RS13470 (WP_132359093.1, 380 aa)
- PurK, Phosphoribosylaminoimidazole carboxylase (NCAIR synthetase) (COG0026; EC 6.3.4.18): KUF55_RS03890 (WP_218818046.1, 394 aa)
- PurE, Phosphoribosylcarboxyaminoimidazole (NCAIR) mutase (COG0041; EC 5.4.99.18): KUF55_RS03885 (WP_132362580.1, 166 aa)
- PurC, Phosphoribosylaminoimidazole-succinocarboxamide (SAICAR) synthase (COG0152; EC 6.3.2.6): KUF55_RS13435 (WP_132359076.1, 301 aa)
- PurB, Adenylosuccinate lyase (COG0015; EC 4.3.2.2): KUF55_RS15725 (WP_218817214.1, 469 aa), KUF55_RS17260 (WP_218817445.1, 467 aa)
- PurH, Phosphoribosylaminoimidazolecarboxamide formyltransferase (AICAR transformylase) (COG0138; EC 2.1.2.3): KUF55_RS03425 (WP_218818002.1, 555 aa)
- PurA, Adenylosuccinate synthase (COG0104; EC 6.3.4.4): KUF55_RS01025 (WP_218817724.1, 429 aa)
- GuaB, IMP dehydrogenase/GMP reductase (COG0516; EC 1.1.1.205): KUF55_RS12045 (WP_132358578.1, 381 aa), KUF55_RS12075 (WP_132358590.1, 501 aa), KUF55_RS15145 (WP_218817135.1, 485 aa)
- GuaA1, GMP synthase, glutamine amidotransferase domain (COG0518; EC 6.3.5.2): KUF55_RS01740 (WP_218817808.1, 248 aa), KUF55_RS12020 (WP_132358568.1, 528 aa)
- GuaA2, GMP synthase, PP-ATPase domain/subunit (COG0519; EC 6.3.5.2): KUF55_RS12020 (WP_132358568.1, 528 aa)
Not found in this genome: PurT (COG0027), PurP (COG1759), PurO (COG3363)
